Pathway: Terpenoid backbone biosynthesis - Paenarthrobacter ilicis
KEGG pathway pil00900
Organism: Paenarthrobacter ilicis (Prokaryotes > Bacteria > Actinomycetota > Paenarthrobacter)
Derived from the reference map by orthology, which does not show that the pathway is active here.
Only part of this genome's gene assignments is listed here.
Class: Metabolism > Metabolism of terpenoids and polyketides

Reactions:
2-C-Methyl-D-erythritol 2,4-cyclodiphosphate => 1-Hydroxy-2-methyl-2-butenyl 4-diphosphate. 2-C-Methyl-D-erythritol 2,4-cyclodiphosphate + 2 Reduced ferredoxin <=> 1-Hydroxy-2-methyl-2-butenyl 4-diphosphate + H2O + 2 Oxidized ferredoxin (R08689, EC 1.17.7.1). Catalysed by (E)-4-hydroxy-3-methylbut-2-enyl-diphosphate synthase: ispG (GMCHHGAN_001332).
2-C-Methyl-D-erythritol 2,4-cyclodiphosphate => 1-Hydroxy-2-methyl-2-butenyl 4-diphosphate. 1-Hydroxy-2-methyl-2-butenyl 4-diphosphate + H2O + Oxidized flavodoxin <=> 2-C-Methyl-D-erythritol 2,4-cyclodiphosphate + Reduced flavodoxin (R10859, EC 1.17.7.3). Catalysed by (E)-4-hydroxy-3-methylbut-2-enyl-diphosphate synthase: ispG.
